EMBL GEMs Salinisphaera hydrothermalis C41B8: Glutamate metabolism
Organism: Salinisphaera hydrothermalis C41B8
6 reactions and 8 genes.
The model file names no subsystems; reactions are grouped by the subsystem or pathway that their identifiers have in BiGG, VMH, KEGG or MetaCyc, so a group may be only a fragment of its pathway.

1. Glutamine synthetase (GLNS), EC 6.3.1.2
   ATP + L-Glutamate + Ammonium => ADP + L-Glutamine + H+ + Phosphate  (cytosol)
   Genes: WP_037337598.1 or WP_051883205.1

2. Glutaminase (GLUN), EC 6.3.5.5
   L-Glutamine + H2O => L-Glutamate + Ammonium  (cytosol)
   Genes: WP_084188397.1

3. Glutamate Decarboxylase (GLUDC), EC 4.1.1.15
   L-Glutamate + H+ => 4-Aminobutanoate + CO2  (cytosol)
   Genes: WP_051883191.1

4. Glutamate dehydrogenase  NAD (GLUDxi), EC 1.4.1.4
   L-Glutamate + H2O + NAD+ => 2-Oxoglutarate + H+ + NADH + Ammonium  (cytosol)
   Genes: WP_084188767.1

5. Glutamate dehydrogenase (NADP) (GLUDy), EC 1.4.1.4
   L-Glutamate + H2O + NADP+ <=> 2-Oxoglutarate + H+ + NADPH + Ammonium  (cytosol)
   Genes: WP_037334129.1

6. Glutamate synthase (NADPH) (GLUSy), EC 1.4.1.13
   2-Oxoglutarate + L-Glutamine + H+ + NADPH => 2 L-Glutamate + NADP+  (cytosol)
   Genes: WP_037332833.1 and WP_037332835.1